# Coenzyme metabolism > tetrahydrofolate metabolism > tetrahydrofolate (THF) interconversions > 5,10-methylene-THF reductase

Organism: Erigeron canadensis
Source: MapMan bin assignment (PLAZA 5.0)

Genes assigned to this bin (1):
- ECA236G5120

Identifier: 7.5.7.4
Parent bin: Coenzyme metabolism > tetrahydrofolate metabolism > tetrahydrofolate (THF) interconversions
